LPS lipid A biosynthesis in Gloeocapsopsis dulcis AAB1 = 1H9

Class: Bacterial outer membrane biogenesis. Proteins placed by automatic annotation (unreviewed entries).

Member: glucosamine-1-phosphate N-acetyltransferase (EC 2.3.1.157); UDP-N-acetylglucosamine diphosphorylase (EC 2.7.7.23). Genes: glmU (BWI75_09980, A0A6N8FWI6)
  alpha-D-glucosamine 1-phosphate + acetyl-CoA = N-acetyl-alpha-D-glucosamine 1-phosphate + CoA + H(+) [RHEA:13725]
  N-acetyl-alpha-D-glucosamine 1-phosphate + UTP + H(+) = UDP-N-acetyl-alpha-D-glucosamine + diphosphate [RHEA:13509]
Member: UDP-3-O-(3-hydroxymyristoyl)glucosamine N-acyltransferase (EC 2.3.1.191). Genes: lpxD (BWI75_11985, A0A6N8FWA2)
  a UDP-3-O-[(3R)-3-hydroxyacyl]-alpha-D-glucosamine + a (3R)-hydroxyacyl-[ACP] = a UDP-2-N,3-O-bis[(3R)-3-hydroxyacyl]-alpha-D-glucosamine + holo-[ACP] + H(+) [RHEA:53836]
Member: lipid-A-disaccharide synthase (EC 2.4.1.182). Genes: lpxB (BWI75_15245, A0A6N8FX45)
  a lipid X + a UDP-2-N,3-O-bis[(3R)-3-hydroxyacyl]-alpha-D-glucosamine = a lipid A disaccharide + UDP + H(+) [RHEA:67828]
